# Chloroalkane and chloroalkene degradation - Pseudomonas kermanshahensis
KEGG pathway pkm00625
Organism: Pseudomonas kermanshahensis (Prokaryotes > Bacteria > other Gammaproteobacteria > Pseudomonas)
Derived from the reference map by orthology, which does not show that the pathway is active here.
Only part of this genome's gene assignments is listed here.
Class: Metabolism > Xenobiotics biodegradation and metabolism

Reactions
  Formaldehyde => Formate. Formaldehyde + NAD+ + H2O <=> Formate + NADH + H+ (R00604, EC 1.2.1.46). Catalysed by glutathione-independent formaldehyde dehydrogenase: fdhA (PZ739_01670).
  2-Chloroethanol => Chloroacetaldehyde. 2-Chloroethanol + 2 Ferricytochrome c <=> Chloroacetaldehyde + 2 Ferrocytochrome c + 2 H+ (R05285, EC 1.1.2.8). Catalysed by alcohol dehydrogenase (cytochrome c): exaA (PZ739_11915), pedH (PZ739_11940).
  Chloroacetaldehyde => Chloroacetic acid. Chloroacetaldehyde + NAD+ + H2O <=> Chloroacetic acid + NADH + H+ (R05286, EC 1.2.1.3). Catalysed by aldehyde dehydrogenase (NAD+): PZ739_14405, PZ739_27650.
  trans-3-Chloro-2-propene-1-ol => trans-3-Chloroallyl aldehyde. trans-3-Chloro-2-propene-1-ol + NAD+ <=> trans-3-Chloroallyl aldehyde + NADH + H+ (R05233, EC 1.1.1.1). Catalysed by S-(hydroxymethyl)glutathione dehydrogenase / alcohol dehydrogenase: PZ739_05780; alcohol dehydrogenase, propanol-preferring: adhP (PZ739_17480).
  trans-3-Chloroallyl aldehyde => trans-3-Chloroacrylic acid. trans-3-Chloroallyl aldehyde + H2O <=> trans-3-Chloroacrylic acid + 2 H+ (R05237, EC 1.2.1.3). Catalysed by aldehyde dehydrogenase (NAD+): PZ739_14405, PZ739_27650.
  cis-3-Chloro-2-propene-1-ol => cis-3-Chloroallyl aldehyde. cis-3-Chloro-2-propene-1-ol + NAD+ <=> cis-3-Chloroallyl aldehyde + NADH + H+ (R05234, EC 1.1.1.1). Catalysed by S-(hydroxymethyl)glutathione dehydrogenase / alcohol dehydrogenase: PZ739_05780; alcohol dehydrogenase, propanol-preferring: adhP.
  cis-3-Chloroallyl aldehyde => cis-3-Chloroacrylic acid. cis-3-Chloroallyl aldehyde + H2O <=> cis-3-Chloroacrylic acid + 2 H+ (R05238, EC 1.2.1.3). Catalysed by aldehyde dehydrogenase (NAD+): PZ739_14405, PZ739_27650.
